L-alanine degradation via transaminase pathway in Antrodiella citrinella

Class: Amino-acid degradation. Proteins placed by automatic annotation (unreviewed entries).

Other members. Genes: EUX98_g4955 (A0A4S4MSU1)
